Pentose and glucuronate interconversion in Neolewinella aurantiaca

Class: Carbohydrate metabolism. Proteins placed by automatic annotation (unreviewed entries).

Member: glucuronate isomerase (EC 5.3.1.12). Genes: uxaC (FUA23_06970, A0A5C7FGW6)
  D-glucuronate = D-fructuronate [RHEA:13049]
  aldehydo-D-galacturonate = keto-D-tagaturonate [RHEA:27702]
Member: mannonate dehydratase (EC 4.2.1.8). Genes: uxuA (FUA23_06965, A0A5C7FG83)
  D-mannonate = 2-dehydro-3-deoxy-D-gluconate + H2O [RHEA:20097]
